Methylglyoxal Metabolism in Leeuwenhoekiella blandensis MED217
Subsystem of EMBL GEMs Leeuwenhoekiella blandensis MED217, a genome-scale metabolic model of Leeuwenhoekiella blandensis MED217. It holds 4 reactions and 4 genes.
The model file names no subsystems; reactions are grouped by the subsystem or pathway that their identifiers have in BiGG, VMH, KEGG or MetaCyc, so a group may be only a fragment of its pathway.

reaction | equation | compartment | EC | gene rule | PMID
Methylglyoxal synthase | Dihydroxyacetone phosphate => Methylglyoxal + Phosphate | cytosol | 4.2.3.3 | MED217_RS07535 (can also be spontaneous) | -
Aldose reductase (methylglyoxal) | H+ + Methylglyoxal + Nicotinamide adenine dinucleotide phosphate - reduced => Acetol + Nicotinamide adenine dinucleotide phosphate | cytosol | 1.1.1.- | MED217_RS07720 | -
Lactoylglutathione lyase | Reduced glutathione + Methylglyoxal => (R)-S-Lactoylglutathione | cytosol | 4.4.1.5 | gloA2 | -
Hydroxyacylglutathione hydrolase | H2O + (R)-S-Lactoylglutathione => Reduced glutathione + H+ + D-Lactate | cytosol | 3.1.2.6 | MED217_RS05605 | -

Genes: MED217_RS07720, MED217_RS05605, gloA2, MED217_RS07535